purine nucleotides degradation I (plants)

Organism: Helianthus annuus
Source: SunflowerCyc enzyme list, placed on PMN pathways by enzyme name (computationally predicted pathway/genome database)

Identifier: PWY-5044
Synonyms: purine nucleotide catabolism (aerobic)
Pathway class: Purine Nucleotide Degradation
Sub-pathways: superpathway of guanosine nucleotides degradation (plants); adenosine nucleotides degradation I
Linked pathways: urate -> urate conversion to allantoin I
Evidence in the reference record: curator inference

Summary (from the reference record of this pathway):
In most plants, purine nucleotides are completely degraded to CO2 and ammonia via the ureides (S)-(+)-allantoin and allantoate. This degradation proceeds via the intermediates xanthine and urate. The initial step of AMP degradation is the conversion of AMP to IMP, which is converted to xanthine in two alternative routes, via xanthosine or hypoxanthine. The initial step of GMP degradation is the conversion of GMP to guanosine, which is also degraded to xanthine in two ways, via guanine or xanthosine. Studies in tea leaves and cultured Catharanthus roseus cells showed that guanosine deaminase activity was much higher than that of guanine deaminase. It indicates the degradation pathway of GMP via xanthosine is likely to be the major route. Xanthine is then converted to urate by xanthine dehydrogenase [PMID 14726515]. The product of this pathway, urate, is converted to to (S)-(+)-allantoin as described in urate degradation to allantoin I. The plant pathway is very similar to that found in mammals. However, mammals do not have the enzyme guanosine deaminase (EC 3.5.4.15) [PMID 14725335] (see purine nucleotides degradation II (aerobic)).

Reactions in order:
[guanosine nucleotides degradation II]
1. GMP + H2O => guanosine + phosphate (EC 3.1.3.5; RXN-7609)
   no enzyme is linked to this step in the database
2. guanosine + H2O => D-ribofuranose + guanine (EC 3.2.2.1; RXN0-366)
   no enzyme is linked to this step in the database
3. H+ + H2O + guanine => xanthine + ammonium (EC 3.5.4.3; GUANINE-DEAMINASE-RXN)
   enzyme: guanine deaminase, encoded by HanXRQChr14g0446621, HanXRQChr15g0463091
4. xanthine + NAD+ + H2O <=> urate + NADH + H+ (EC 1.17.1.4; RXN0-901)
   enzyme: xanthine:NAD+ oxidoreductase, encoded by HanXRQChr07g0197511
[guanosine nucleotides degradation I]
5. H+ + H2O + guanosine => ammonium + xanthosine (EC 3.5.4.15; GUANOSINE-DEAMINASE-RXN)
   no enzyme is linked to this step in the database
   follows step 1
6. xanthosine + H2O => D-ribofuranose + xanthine (EC 3.2.2.1; RXN0-363)
   no enzyme is linked to this step in the database
[adenosine nucleotides degradation I]
7. H+ + AMP + H2O => IMP + ammonium (EC 3.5.4.17, 3.5.4.6; AMP-DEAMINASE-RXN)
   enzyme: AMP deaminase, encoded by HanXRQChr09g0270781, HanXRQChr13g0406591, HanXRQChr17g0544451, HanXRQChr10g0294081
8. IMP + H2O + NAD+ <=> XMP + NADH + H+ (EC 1.1.1.205; IMP-DEHYDROG-RXN)
   enzyme: inosine 5'-monophosphate dehydrogenase, encoded by HanXRQChr13g0420911, HanXRQChr14g0433351
9. XMP + H2O => xanthosine + phosphate (EC 3.1.3.5; XMPXAN-RXN)
   no enzyme is linked to this step in the database
10. IMP + H2O => inosine + phosphate (EC 3.1.3.99, 3.1.3.5; RXN-7607)
   no enzyme is linked to this step in the database
   follows step 7
11. inosine + H2O => D-ribofuranose + hypoxanthine (EC 3.2.2.2; INOSINE-NUCLEOSIDASE-RXN)
   enzyme: inosine nucleosidase, encoded by HanXRQChr10g0294301, HanXRQChr07g0196871, HanXRQChr05g0134781, HanXRQChr05g0134791, HanXRQChr05g0134641, HanXRQChr05g0134651, HanXRQChr13g0411181, HanXRQChr13g0411511, HanXRQChr14g0436811, HanXRQChr06g0180191, HanXRQChr03g0081761, HanXRQChr03g0081741, HanXRQChr03g0081721, HanXRQChr03g0081771, HanXRQChr11g0351441
12. hypoxanthine + NAD+ + H2O => xanthine + NADH + H+ (EC 1.17.1.4; RXN-7682)
   no enzyme is linked to this step in the database

Genes (24): HanXRQChr14g0446621, HanXRQChr15g0463091, HanXRQChr07g0197511, HanXRQChr09g0270781, HanXRQChr13g0406591, HanXRQChr17g0544451, HanXRQChr10g0294081, HanXRQChr13g0420911, HanXRQChr14g0433351, HanXRQChr10g0294301, HanXRQChr07g0196871, HanXRQChr05g0134781, HanXRQChr05g0134791, HanXRQChr05g0134641, HanXRQChr05g0134651, HanXRQChr13g0411181, HanXRQChr13g0411511, HanXRQChr14g0436811, HanXRQChr06g0180191, HanXRQChr03g0081761, HanXRQChr03g0081741, HanXRQChr03g0081721, HanXRQChr03g0081771, HanXRQChr11g0351441
